Phospholipid biosynthesis in Jatrophihabitans telluris N237

Genome GCF_023516435.1 (Actinomycetota); 6 of 8 orthologous groups present.

- PlsC, 1-acyl-sn-glycerol-3-phosphate acyltransferase (COG0204; EC 2.3.1.51): M6D93_RS01390 (WP_249772380.1, 223 aa), M6D93_RS02425 (WP_249772675.1, 349 aa), M6D93_RS02880 (WP_249772849.1, 215 aa), M6D93_RS08120 (WP_249773854.1, 254 aa), M6D93_RS09355 (WP_249774085.1, 223 aa), M6D93_RS09615 (WP_249774134.1, 259 aa), M6D93_RS11110 (WP_249769248.1, 212 aa), M6D93_RS13065 (WP_249769714.1, 257 aa), M6D93_RS13815 (WP_249769886.1, 231 aa)
- CdsA, CDP-diglyceride synthetase (COG0575; EC 2.7.7.41): M6D93_RS08430 (WP_249773911.1, 386 aa)
- Cls, Phosphatidylserine/phosphatidylglycerophosphate/cardiolipin synthase (COG1502; EC 2.7.8.8): M6D93_RS03230 (WP_249772917.1, 541 aa), M6D93_RS03250 (WP_249772921.1, 539 aa), M6D93_RS03255 (WP_249772922.1, 533 aa)
- Psd, Phosphatidylserine decarboxylase (COG0688; EC 4.1.1.65): M6D93_RS07015 (WP_249773640.1, 416 aa)
- PgsA, Phosphatidylglycerophosphate synthase (COG0558; EC 2.7.8.5): M6D93_RS04950 (WP_249773250.1, 257 aa), M6D93_RS05155 (WP_249773290.1, 796 aa), M6D93_RS09055 (WP_249774026.1, 210 aa), M6D93_RS10575 (WP_249769122.1, 200 aa), M6D93_RS10900 (WP_249769201.1, 208 aa)
- PgpB, Membrane-associated phospholipid phosphatase (COG0671; EC 3.1.3.27): M6D93_RS18235 (WP_249771481.1, 249 aa), M6D93_RS18240 (WP_249771483.1, 266 aa)
Not found in this genome: PlsB (COG2937), PgpA (COG1267)
